# Lipoic acid metabolism - Cohnella herbarum
KEGG pathway cheb00785
Organism: Cohnella herbarum (Prokaryotes > Bacteria > Bacilli > Cohnella)
Projected from a reference pathway through KEGG orthologs, so not all of it need apply to this organism.
Class: Metabolism > Metabolism of cofactors and vitamins

## Pyruvate oxidation, pyruvate => acetyl-CoA (module M00307, complete in this genome)
1. Pyruvate + Thiamin diphosphate => 2-(alpha-Hydroxyethyl)thiamine diphosphate. Pyruvate + Thiamin diphosphate <=> 2-(alpha-Hydroxyethyl)thiamine diphosphate + CO2 (R00014, EC 1.2.4.1). Catalysed by pyruvate dehydrogenase E1 component subunit alpha: pdhA (HH215_04775); pyruvate dehydrogenase E1 component subunit beta: HH215_04780.
2. 2-(alpha-Hydroxyethyl)thiamine diphosphate + Enzyme N6-(lipoyl)lysine <=> [Dihydrolipoyllysine-residue acetyltransferase] S-acetyldihydrolipoyllysine + Thiamin diphosphate (R03270, EC 1.2.4.1). Catalysed by pyruvate dehydrogenase E1 component subunit alpha: pdhA; pyruvate dehydrogenase E1 component subunit beta: HH215_04780.
3. [Dihydrolipoyllysine-residue acetyltransferase] S-acetyldihydrolipoyllysine => Acetyl-CoA + Enzyme N6-(dihydrolipoyl)lysine. Acetyl-CoA + Enzyme N6-(dihydrolipoyl)lysine <=> CoA + [Dihydrolipoyllysine-residue acetyltransferase] S-acetyldihydrolipoyllysine (R02569, EC 2.3.1.12). Catalysed by pyruvate dehydrogenase E2 component (dihydrolipoyllysine-residue acetyltransferase): HH215_04785.
Alternative to steps 1-3: Pyruvate => Acetyl-CoA. Pyruvate + CoA + NAD+ <=> Acetyl-CoA + CO2 + NADH + H+ (R00209, EC 1.2.1.104). Catalysed by pyruvate dehydrogenase E1 component subunit alpha: pdhA; pyruvate dehydrogenase E1 component subunit beta: HH215_04780; dihydrolipoyl dehydrogenase: lpdA (HH215_03420), lpdA (HH215_04790); pyruvate dehydrogenase E2 component (dihydrolipoyllysine-residue acetyltransferase): HH215_04785. Alternatively: 2 Reduced ferredoxin + Acetyl-CoA + CO2 + 2 H+ <=> 2 Oxidized ferredoxin + Pyruvate + CoA (R01196, EC 1.2.7.1). Catalysed by pyruvate ferredoxin oxidoreductase alpha subunit: HH215_04865; pyruvate ferredoxin oxidoreductase gamma subunit: HH215_04860.
4. Enzyme N6-(dihydrolipoyl)lysine <=> Enzyme N6-(lipoyl)lysine. Enzyme N6-(dihydrolipoyl)lysine + NAD+ <=> Enzyme N6-(lipoyl)lysine + NADH + H+ (R07618, EC 1.8.1.4). Catalysed by dihydrolipoyl dehydrogenase: lpdA.

## Lipoic acid biosynthesis, plants and bacteria, octanoyl-ACP => dihydrolipoyl-E2/H (module M00881, complete in this genome)
1. Octanoyl-[acp] => [Lipoyl-carrier protein E2]-N6-octanoyl-L-lysine. Octanoyl-[acp] + Lipoyl-carrier protein E2 <=> [Lipoyl-carrier protein E2]-N6-octanoyl-L-lysine + Acyl-carrier protein (R12427, EC 2.3.1.181). Catalysed by lipoyl(octanoyl) transferase: lipB (HH215_03440).
2. [Lipoyl-carrier protein E2]-N6-octanoyl-L-lysine => Enzyme N6-(dihydrolipoyl)lysine. [Lipoyl-carrier protein E2]-N6-octanoyl-L-lysine + [Fe-S] cluster scaffold protein carrying a [4Fe-4S]2+ cluster + 2 S-Adenosyl-L-methionine + 2 Reduced [2Fe-2S] ferredoxin + 8 H+ <=> Enzyme N6-(dihydrolipoyl)lysine + [Fe-S] cluster scaffold protein + 2 Hydrogen sulfide + 4 Fe2+ + 2 L-Methionine + 2 5'-Deoxyadenosine + 2 Oxidized [2Fe-2S] ferredoxin (R12423, EC 2.8.1.8). Catalysed by lipoyl synthase: lipA (HH215_13995).
3. From the substrate of step 1: Octanoyl-[acp] => [Glycine cleavage system H]-N6-octanoyl-L-lysine. Octanoyl-[acp] + Glycine cleavage system H <=> [Glycine cleavage system H]-N6-octanoyl-L-lysine + Acyl-carrier protein (R12428, EC 2.3.1.181). Catalysed by lipoyl(octanoyl) transferase: lipB.
4. [Glycine cleavage system H]-N6-octanoyl-L-lysine => Dihydrolipoylprotein. [Glycine cleavage system H]-N6-octanoyl-L-lysine + [Fe-S] cluster scaffold protein carrying a [4Fe-4S]2+ cluster + 2 S-Adenosyl-L-methionine + 2 Reduced [2Fe-2S] ferredoxin + 8 H+ <=> Dihydrolipoylprotein + [Fe-S] cluster scaffold protein + 2 Hydrogen sulfide + 4 Fe2+ + 2 L-Methionine + 2 5'-Deoxyadenosine + 2 Oxidized [2Fe-2S] ferredoxin (R12424, EC 2.8.1.8). Catalysed by lipoyl synthase: lipA.

## Further reactions
Dihydrolipoylprotein => Enzyme N6-(dihydrolipoyl)lysine. Dihydrolipoylprotein + Lipoyl-carrier protein E2 <=> Glycine cleavage system H + Enzyme N6-(dihydrolipoyl)lysine (R12432, EC 2.3.1.204). Catalysed by lipoyl-[GcvH]:protein N-lipoyltransferase: HH215_27050.
Dihydrolipoylprotein <=> Lipoylprotein. Dihydrolipoylprotein + NAD+ <=> Lipoylprotein + NADH + H+ (R03815, EC 1.8.1.4). Catalysed by dihydrolipoyl dehydrogenase: lpdA.
Links Enzyme N6-(dihydrolipoyl)lysine + 2-Methylpropanoyl-CoA and [Dihydrolipoyllysine-residue (2-methylpropanoyl)transferase] S-(2-methylpropanoyl)dihydrolipoyllysine. 2-Methylpropanoyl-CoA + Enzyme N6-(dihydrolipoyl)lysine <=> CoA + [Dihydrolipoyllysine-residue (2-methylpropanoyl)transferase] S-(2-methylpropanoyl)dihydrolipoyllysine (R02662, EC 2.3.1.168). Catalysed by 2-oxoisovalerate dehydrogenase E2 component (dihydrolipoyl transacylase): HH215_03435.
Links Enzyme N6-(dihydrolipoyl)lysine + (S)-2-Methylbutanoyl-CoA and [Dihydrolipoyllysine-residue (2-methylpropanoyl)transferase] S-(2-methylbutanoyl)dihydrolipoyllysine. (S)-2-Methylbutanoyl-CoA + Enzyme N6-(dihydrolipoyl)lysine <=> CoA + [Dihydrolipoyllysine-residue (2-methylpropanoyl)transferase] S-(2-methylbutanoyl)dihydrolipoyllysine (R03174, EC 2.3.1.168). Catalysed by 2-oxoisovalerate dehydrogenase E2 component (dihydrolipoyl transacylase): HH215_03435.
Links Enzyme N6-(dihydrolipoyl)lysine + 3-Methylbutanoyl-CoA and [Dihydrolipoyllysine-residue (2-methylpropanoyl)transferase] S-(3-methylbutanoyl)dihydrolipoyllysine. 3-Methylbutanoyl-CoA + Enzyme N6-(dihydrolipoyl)lysine <=> CoA + [Dihydrolipoyllysine-residue (2-methylpropanoyl)transferase] S-(3-methylbutanoyl)dihydrolipoyllysine (R04097, EC 2.3.1.168). Catalysed by 2-oxoisovalerate dehydrogenase E2 component (dihydrolipoyl transacylase): HH215_03435.
2-Oxoglutarate + Thiamin diphosphate => 3-Carboxy-1-hydroxypropyl-ThPP. 2-Oxoglutarate + Thiamin diphosphate <=> 3-Carboxy-1-hydroxypropyl-ThPP + CO2 (R00621, EC 1.2.4.2). Catalysed by 2-oxoglutarate dehydrogenase E1 component: HH215_15745.
3-Carboxy-1-hydroxypropyl-ThPP + Enzyme N6-(lipoyl)lysine <=> [Dihydrolipoyllysine-residue succinyltransferase] S-succinyldihydrolipoyllysine + Thiamin diphosphate (R03316, EC 1.2.4.2). Catalysed by 2-oxoglutarate dehydrogenase E1 component: HH215_15745.
Links Thiamin diphosphate + 3-Methyl-2-oxobutanoic acid and 2-Methyl-1-hydroxypropyl-ThPP. 3-Methyl-2-oxobutanoic acid + Thiamin diphosphate <=> 2-Methyl-1-hydroxypropyl-ThPP + CO2 (R07599, EC 1.2.4.4). Catalysed by 2-oxoisovalerate dehydrogenase E1 component subunit alpha: HH215_03425; 2-oxoisovalerate dehydrogenase E1 component subunit beta: HH215_03430.
Links 2-Methyl-1-hydroxypropyl-ThPP + Enzyme N6-(lipoyl)lysine and Thiamin diphosphate + [Dihydrolipoyllysine-residue (2-methylpropanoyl)transferase] S-(2-methylpropanoyl)dihydrolipoyllysine. 2-Methyl-1-hydroxypropyl-ThPP + Enzyme N6-(lipoyl)lysine <=> [Dihydrolipoyllysine-residue (2-methylpropanoyl)transferase] S-(2-methylpropanoyl)dihydrolipoyllysine + Thiamin diphosphate (R07600, EC 1.2.4.4). Catalysed by 2-oxoisovalerate dehydrogenase E1 component subunit alpha: HH215_03425; 2-oxoisovalerate dehydrogenase E1 component subunit beta: HH215_03430.
Links Thiamin diphosphate + 4-Methyl-2-oxopentanoate and 3-Methyl-1-hydroxybutyl-ThPP. 4-Methyl-2-oxopentanoate + Thiamin diphosphate <=> 3-Methyl-1-hydroxybutyl-ThPP + CO2 (R07601, EC 1.2.4.4). Catalysed by 2-oxoisovalerate dehydrogenase E1 component subunit alpha: HH215_03425; 2-oxoisovalerate dehydrogenase E1 component subunit beta: HH215_03430.
Links 3-Methyl-1-hydroxybutyl-ThPP + Enzyme N6-(lipoyl)lysine and Thiamin diphosphate + [Dihydrolipoyllysine-residue (2-methylpropanoyl)transferase] S-(3-methylbutanoyl)dihydrolipoyllysine. 3-Methyl-1-hydroxybutyl-ThPP + Enzyme N6-(lipoyl)lysine <=> [Dihydrolipoyllysine-residue (2-methylpropanoyl)transferase] S-(3-methylbutanoyl)dihydrolipoyllysine + Thiamin diphosphate (R07602, EC 1.2.4.4). Catalysed by 2-oxoisovalerate dehydrogenase E1 component subunit alpha: HH215_03425; 2-oxoisovalerate dehydrogenase E1 component subunit beta: HH215_03430.
Links Thiamin diphosphate + (S)-3-Methyl-2-oxopentanoic acid and 2-Methyl-1-hydroxybutyl-ThPP. (S)-3-Methyl-2-oxopentanoic acid + Thiamin diphosphate <=> 2-Methyl-1-hydroxybutyl-ThPP + CO2 (R07603, EC 1.2.4.4). Catalysed by 2-oxoisovalerate dehydrogenase E1 component subunit alpha: HH215_03425; 2-oxoisovalerate dehydrogenase E1 component subunit beta: HH215_03430.
Links 2-Methyl-1-hydroxybutyl-ThPP + Enzyme N6-(lipoyl)lysine and Thiamin diphosphate + [Dihydrolipoyllysine-residue (2-methylpropanoyl)transferase] S-(2-methylbutanoyl)dihydrolipoyllysine. 2-Methyl-1-hydroxybutyl-ThPP + Enzyme N6-(lipoyl)lysine <=> [Dihydrolipoyllysine-residue (2-methylpropanoyl)transferase] S-(2-methylbutanoyl)dihydrolipoyllysine + Thiamin diphosphate (R07604, EC 1.2.4.4). Catalysed by 2-oxoisovalerate dehydrogenase E1 component subunit alpha: HH215_03425; 2-oxoisovalerate dehydrogenase E1 component subunit beta: HH215_03430.
[Dihydrolipoyllysine-residue succinyltransferase] S-glutaryldihydrolipoyllysine => Enzyme N6-(dihydrolipoyl)lysine + Glutaryl-CoA. Glutaryl-CoA + Enzyme N6-(dihydrolipoyl)lysine <=> CoA + [Dihydrolipoyllysine-residue succinyltransferase] S-glutaryldihydrolipoyllysine (R02571, EC 2.3.1.61). Catalysed by 2-oxoglutarate dehydrogenase E2 component (dihydrolipoamide succinyltransferase): odhB (HH215_15750).
[Dihydrolipoyllysine-residue succinyltransferase] S-succinyldihydrolipoyllysine => Succinyl-CoA + Enzyme N6-(dihydrolipoyl)lysine. Succinyl-CoA + Enzyme N6-(dihydrolipoyl)lysine <=> CoA + [Dihydrolipoyllysine-residue succinyltransferase] S-succinyldihydrolipoyllysine (R02570, EC 2.3.1.61). Catalysed by 2-oxoglutarate dehydrogenase E2 component (dihydrolipoamide succinyltransferase): odhB.
(R)-Lipoate => Lipoyl-AMP. ATP + (R)-Lipoate <=> Diphosphate + Lipoyl-AMP (R07770, EC 6.3.1.20). Catalysed by lipoate---protein ligase: HH215_16025.
Octanoic acid => [Lipoyl-carrier protein E2]-N6-octanoyl-L-lysine. ATP + Octanoic acid + Lipoyl-carrier protein E2 <=> [Lipoyl-carrier protein E2]-N6-octanoyl-L-lysine + AMP + Diphosphate (R12429, EC 6.3.1.20). Catalysed by lipoate---protein ligase: HH215_16025.
(R)-Lipoate => Lipoylprotein. ATP + (R)-Lipoate + Glycine cleavage system H <=> Lipoylprotein + AMP + Diphosphate (R12433, EC 6.3.1.20). Catalysed by lipoate---protein ligase: HH215_16025.
Dihydrolipoate => Dihydrolipoyl-AMP. ATP + Dihydrolipoate <=> Dihydrolipoyl-AMP + Diphosphate (R12434). Catalysed by lipoate---protein ligase: HH215_16025.
(R)-Lipoate => Enzyme N6-(lipoyl)lysine. ATP + (R)-Lipoate + Lipoyl-carrier protein E2 <=> Enzyme N6-(lipoyl)lysine + AMP + Diphosphate (R12449, EC 6.3.1.20). Catalysed by lipoate---protein ligase: HH215_16025.

## Modules complete in this genome
Pyruvate oxidation, pyruvate => acetyl-CoA (M00307)
Lipoic acid biosynthesis, plants and bacteria, octanoyl-ACP => dihydrolipoyl-E2/H (M00881)
